Cell cycle organisation > mitosis and meiosis > chromatin condensation > condensin I complex > component CAP-H
Lactuca sativa, MapMan bin assignment (PLAZA 5.0)

Identifier: 13.3.1.2.3
Parent bin: Cell cycle organisation > mitosis and meiosis > chromatin condensation > condensin I complex

Genes assigned to this bin (2):
- Lsat_1_v5_gn_7_93200
- Lsat_1_v5_gn_9_106740
